Pathway: Vancomycin resistance - Pseudomonas eucalypticola
KEGG pathway pez01502
Organism: Pseudomonas eucalypticola (Prokaryotes > Bacteria > other Gammaproteobacteria > Pseudomonas)
Genes are placed on KEGG's reference pathway by orthology. The organism may not use every step.
Class: Human Diseases > Drug resistance: antimicrobial

Genes
* HWQ56_05910: D-alanine--D-alanine ligase [K01921; EC 6.3.2.4]
* HWQ56_05920: D-alanine--D-alanine ligase [K01921; EC 6.3.2.4]
* ddlA (HWQ56_15360): D-alanine--D-alanine ligase [K01921; EC 6.3.2.4]
* HWQ56_23980: D-alanine--D-alanine ligase [K01921; EC 6.3.2.4]
* alr (HWQ56_01130): alanine racemase [K01775; EC 5.1.1.1]
* HWQ56_24010: UDP-N-acetylmuramoyl-tripeptide--D-alanyl-D-alanine ligase [K01929; EC 6.3.2.10]
* HWQ56_24005: phospho-N-acetylmuramoyl-pentapeptide-transferase [K01000; EC 2.7.8.13]
* murG (HWQ56_23990): undecaprenyldiphospho-muramoylpentapeptide beta-N-acetylglucosaminyltransferase [K02563; EC 2.4.1.227]
